EMBL GEMs Stenotrophomonas panacihumi JCM 16536: Transport
Organism: Stenotrophomonas panacihumi JCM 16536
55 reactions and 37 genes.
The model file names no subsystems; reactions are grouped by the subsystem or pathway that their identifiers have in BiGG, VMH, KEGG or MetaCyc, so a group may be only a fragment of its pathway.

1. 2 Phosphoglycolate transport inout via proton symport (2PGLYCt6)
   H+ [extracellular space] + 2-Phosphoglycolate [extracellular space] <-> 2-Phosphoglycolate [cytosol] + H+ [cytosol]

2. 4 aminobenzoate extracellular to cytosol (ABZtex)
   4-Aminobenzoate [extracellular space] <-> 4-Aminobenzoate [cytosol]

3. Adenosine transport in via proton symport (ADNt2)
   Adenosine [extracellular space] + H+ [extracellular space] -> Adenosine [cytosol] + H+ [cytosol]
   Genes: WP_057649399.1

4. L aspartate reversible transport via proton symport (ASPt2r)
   L-Aspartate [extracellular space] + H+ [extracellular space] <-> L-Aspartate [cytosol] + H+ [cytosol]
   Genes: WP_057642629.1

5. Beta Alanine transport in via proton symport (BALAt2r)
   Beta-Alanine [extracellular space] + H+ [extracellular space] -> Beta-Alanine [cytosol] + H+ [cytosol]
   Genes: WP_057643647.1

6. Cadminum transport out via antiport (CD2t4)
   Cadmium [cytosol] + H+ [extracellular space] + Potassium [extracellular space] -> H+ [cytosol] + Potassium [cytosol] + Cadmium [extracellular space]
   Genes: WP_057644315.1

7. Choline sulfate transport in via ABC system (CHOLSabc_1)
   ATP [cytosol] + H2O [cytosol] + Choline sulfate [extracellular space] -> ADP [cytosol] + H+ [cytosol] + Phosphate [cytosol] + Choline sulfate [cytosol]

8. Citrate transport in via Ni complex (CITt12)
   Citrate [extracellular space] + H+ [extracellular space] + Nickel [extracellular space] -> Citrate [cytosol] + H+ [cytosol] + Nickel [cytosol]

9. Citrate transport in via Ca complex (CITt14)
   Calcium [extracellular space] + Citrate [extracellular space] + H+ [extracellular space] -> Calcium [cytosol] + Citrate [cytosol] + H+ [cytosol]
   Genes: WP_057646864.1

10. Cobalt (Co+2) transport via diffusion (extracellular to cytoplasm) (COBALTt5)
   Co2+ [cytosol] <-> Co2+ [extracellular space]
   Genes: WP_057642842.1

11. Chromate transport out via proton antiport (CRO4t3)
   H+ [extracellular space] + Chromate [cytosol] -> H+ [cytosol] + Chromate [extracellular space]

12. Copper export via ATPase (Cut1), EC 3.6.3.4
   ATP [cytosol] + Cu2+ [cytosol] + H2O [cytosol] -> ADP [cytosol] + H+ [cytosol] + Phosphate [cytosol] + Cu2+ [extracellular space]
   Genes: WP_081418145.1

13. Cytidine transport in via proton symport (CYTDt2)
   Cytidine [extracellular space] + H+ [extracellular space] -> Cytidine [cytosol] + H+ [cytosol]
   Genes: WP_057649399.1

14. D-alanine transport via proton symport (DALAt2r)
   D-Alanine [extracellular space] + H+ [extracellular space] <-> D-Alanine [cytosol] + H+ [cytosol]
   Genes: WP_057645017.1 or WP_057647904.1

15. Dextrin transport in via proton symport (DEXTRINt2)
   H+ [extracellular space] + Dextrin [extracellular space] -> H+ [cytosol] + Dextrin [cytosol]

16. D-serine transport via proton symport (DSERt2)
   H+ [extracellular space] + D-Serine [extracellular space] <-> H+ [cytosol] + D-Serine [cytosol]
   Genes: WP_057645017.1

17. Iron (II) transport via ABC system (FE2abc)
   ATP [cytosol] + H2O [cytosol] + Fe2+ [extracellular space] -> ADP [cytosol] + Fe2+ [cytosol] + H+ [cytosol] + Phosphate [cytosol]
   Genes: WP_057646190.1 and WP_081418260.1

18. Iron (III) transport via ABC system (FE3abc), EC 3.6.3.30
   ATP [cytosol] + H2O [cytosol] + Fe3+ [extracellular space] -> ADP [cytosol] + Fe3+ [cytosol] + H+ [cytosol] + Phosphate [cytosol]
   Genes: WP_057646190.1 and WP_081418260.1

19. D-fructose transport in via proton symport (periplasm) (FRUt3)
   D-Fructose [periplasm] + H+ [periplasm] -> D-Fructose [cytosol] + H+ [cytosol]
   Genes: WP_057649396.1

20. D-galactonate transport via proton symport, reversible (GALCTNt2r)
   D-Galactonate [extracellular space] + H+ [extracellular space] <-> D-Galactonate [cytosol] + H+ [cytosol]

21. D galactose transport in via proton symport (GALt2)
   D-Galactose [extracellular space] + H+ [extracellular space] -> D-Galactose [cytosol] + H+ [cytosol]
   Genes: WP_057643153.1

22. D-galacturonate transport via proton symport, reversible (GALURt2r)
   D-Galacturonate [extracellular space] + H+ [extracellular space] <-> D-Galacturonate [cytosol] + H+ [cytosol]
   Genes: WP_081418113.1

23. D-glucuronate transport via proton symport, reversible (GLCURt2r)
   D-Glucuronate [extracellular space] + H+ [extracellular space] <-> D-Glucuronate [cytosol] + H+ [cytosol]
   Genes: WP_081418113.1

24. L glutamate transport via proton symport  reversible (GLUt2r)
   L-Glutamate [extracellular space] + H+ [extracellular space] <-> L-Glutamate [cytosol] + H+ [cytosol]
   Genes: WP_057642629.1

25. Na+/glutamate symport (GLUt4)
   L-Glutamate [extracellular space] + Sodium [extracellular space] -> L-Glutamate [cytosol] + Sodium [cytosol]
   Genes: WP_057642629.1

26. Glycine betaine transport via proton symport, reversible (GLYBt2r)
   Glycine betaine [extracellular space] + H+ [extracellular space] <-> Glycine betaine [cytosol] + H+ [cytosol]

27. Hexadecanoate transport via proton symport (HDCAt2)
   H+ [extracellular space] + Hexadecanoate (n-C16:0) [extracellular space] -> H+ [cytosol] + Hexadecanoate (n-C16:0) [cytosol]
   Genes: WP_057649248.1

28. Hexadecanoate transport via proton symport (HDCAt2pp)
   H+ [periplasm] + Hexadecanoate (n-C16:0) [periplasm] -> H+ [cytosol] + Hexadecanoate (n-C16:0) [cytosol]
   Genes: WP_057648697.1 or WP_057649248.1

29. Potassium transport via uniport (facilitated diffusion) (Kt1)
   Potassium [extracellular space] -> Potassium [cytosol]
   Genes: WP_057648391.1

30. L LACt3 (L_LACt3)
   L-Lactate [cytosol] + H+ [extracellular space] -> H+ [cytosol] + L-Lactate [extracellular space]
   Genes: WP_057648428.1

31. Maltohexaose transport via ABC system (MALTHXabc)
   ATP [cytosol] + H2O [cytosol] + Maltohexaose [extracellular space] -> ADP [cytosol] + H+ [cytosol] + Maltohexaose [cytosol] + Phosphate [cytosol]

32. Malate transport via diffusion (periplasm to cytosol) (MALtpp)
   H+ [periplasm] + L-Malate [periplasm] <-> H+ [cytosol] + L-Malate [cytosol]

33. Maltotriose transport via ABC system (MALTTRabc), EC 3.6.3
   ATP [cytosol] + H2O [cytosol] + Maltotriose [extracellular space] -> ADP [cytosol] + H+ [cytosol] + Maltotriose [cytosol] + Phosphate [cytosol]

34. MAN1P transport inout via proton symport (MAN1Pt6)
   H+ [extracellular space] + D-Mannose 1-phosphate [extracellular space] <-> H+ [cytosol] + D-Mannose 1-phosphate [cytosol]

35. Mannotetraose transport via ABC transporter (MANTTRabc)
   ATP [cytosol] + H2O [cytosol] + Mannotetraose [extracellular space] -> ADP [cytosol] + H+ [cytosol] + Phosphate [cytosol] + Mannotetraose [cytosol]

36. L-methionine transport via ABC system (METabc)
   ATP [cytosol] + H2O [cytosol] + L-Methionine [extracellular space] -> ADP [cytosol] + H+ [cytosol] + L-Methionine [cytosol] + Phosphate [cytosol]
   Genes: WP_057646370.1 and WP_057646371.1 and WP_057646372.1

37. Magnesium transport in/out via permease (no H+) (MGt5)
   Magnesium [extracellular space] -> Magnesium [cytosol]
   Genes: WP_057642842.1 or WP_057643660.1 or WP_057645375.1 or WP_057646491.1

38. Manganese transport in via proton symport (MNt2)
   H+ [extracellular space] + Mn2+ [extracellular space] -> H+ [cytosol] + Mn2+ [cytosol]
   Genes: WP_057643075.1

39. O-antigen unit (O5) translocase (OAO5t3pp)
   H+ [periplasm] + Undecaprenyl diphosphate galactose-rhamnose-mannose-abequose-acetyl [cytosol] -> H+ [cytosol] + Undecaprenyl diphosphate galactose-rhamnose-mannose-abequose-acetyl [periplasm]

40. O-antigen unit (O5) translocase (OAO5t3ex)
   Undecaprenyl diphosphate galactose-rhamnose-mannose-abequose-acetyl [periplasm] -> Undecaprenyl diphosphate galactose-rhamnose-mannose-abequose-acetyl [extracellular space]

41. Octadecanoate transport via proton symport (OCDCAt2)
   H+ [extracellular space] + Octadecanoate (n-C18:0) [extracellular space] -> H+ [cytosol] + Octadecanoate (n-C18:0) [cytosol]
   Genes: WP_057649248.1

42. Octadecanoate transport via proton symport (OCDCAt2pp)
   H+ [periplasm] + Octadecanoate (n-C18:0) [periplasm] -> H+ [cytosol] + Octadecanoate (n-C18:0) [cytosol]
   Genes: WP_057649038.1

43. Octadecenoate transport via proton symport (OCDCEAt2pp)
   H+ [periplasm] + Octadecenoate (n-C18:1) [periplasm] -> H+ [cytosol] + Octadecenoate (n-C18:1) [cytosol]
   Genes: WP_057649038.1

44. PACt2r
   H+ [extracellular space] + Phenylacetic acid [extracellular space] <-> H+ [cytosol] + Phenylacetic acid [cytosol]

45. Phosphate transport via ABC system (PIabc), EC 3.6.3.27
   ATP [cytosol] + H2O [cytosol] + Phosphate [extracellular space] -> ADP [cytosol] + H+ [cytosol] + 2 Phosphate [cytosol]
   Genes: WP_057645878.1 and WP_057645885.1 and WP_057645886.1 and WP_057645888.1

46. Putrescine transport via ABC system (PTRCabc), EC 3.6.3.31
   ATP [cytosol] + H2O [cytosol] + Putrescine [extracellular space] -> ADP [cytosol] + H+ [cytosol] + Phosphate [cytosol] + Putrescine [cytosol]
   Genes: WP_057645794.1 and WP_057645796.1 and WP_057645798.1 and WP_081418056.1

47. Agmatine/putrescine antiporter (periplasm) (AGMPTRCtpp)
   Putrescine [cytosol] + Agmatine [periplasm] <-> Agmatine [cytosol] + Putrescine [periplasm]
   Genes: WP_057646455.1

48. SKMt2
   H+ [extracellular space] + Shikimate [extracellular space] <-> H+ [cytosol] + Shikimate [cytosol]
   Genes: WP_057645830.1

49. Sulfate transport in via proton symport (SO4t2)
   H+ [extracellular space] + Sulfate [extracellular space] -> H+ [cytosol] + Sulfate [cytosol]
   Genes: WP_057648453.1

50. Spermidine transport in via proton symport (SPMDt2pp)
   H+ [periplasm] + Spermidine [periplasm] -> H+ [cytosol] + Spermidine [cytosol]

51. Sulfur diffusion (St)
   Sulfur [extracellular space] <-> Sulfur [cytosol]
   Genes: none (spontaneous)

52. Thymidine transport in via proton symport (THMDt2)
   H+ [extracellular space] + Thymidine [extracellular space] -> H+ [cytosol] + Thymidine [cytosol]
   Genes: WP_057649399.1

53. Tetradecanoate transport via proton symport (TTDCAt2)
   H+ [extracellular space] + Tetradecanoate (n-C14:0) [extracellular space] -> H+ [cytosol] + Tetradecanoate (n-C14:0) [cytosol]
   Genes: WP_057649248.1

54. Oligo-xylan ABC transport (XYLANabc)
   ATP [cytosol] + H2O [cytosol] + Xylan (4 backbone units, 1 glcur side chain) [extracellular space] -> ADP [cytosol] + H+ [cytosol] + Phosphate [cytosol] + Xylan (4 backbone units, 1 glcur side chain) [cytosol]

55. Zinc transport out via antiport (ZN2t4)
   Zinc [cytosol] + H+ [extracellular space] + Potassium [extracellular space] -> H+ [cytosol] + Potassium [cytosol] + Zinc [extracellular space]
   Genes: WP_057644315.1

Genes: WP_057649399.1, WP_057646455.1, WP_057642629.1, WP_057643647.1, WP_057644315.1, WP_057646864.1, WP_057642842.1, WP_081418145.1, WP_057645017.1, WP_057647904.1, WP_057646190.1, WP_081418260.1, WP_057649396.1, WP_057643153.1, WP_081418113.1, WP_057649248.1, WP_057648697.1, WP_057648391.1, WP_057648428.1, WP_057646370.1, WP_057646371.1, WP_057646372.1, WP_057643660.1, WP_057645375.1, WP_057646491.1, WP_057643075.1, WP_057649038.1, WP_057645878.1, WP_057645885.1, WP_057645886.1, WP_057645888.1, WP_057645794.1, WP_057645796.1, WP_057645798.1, WP_081418056.1, WP_057645830.1, WP_057648453.1